One subsystem of EMBL GEMs Pseudonocardia asaccharolytica DSM 44247 NBRC 16224, a genome-scale metabolic model of Pseudonocardia asaccharolytica DSM 44247 NBRC 16224: 6 reactions and 5 genes.
The model file names no subsystems; reactions are grouped by the subsystem or pathway that their identifiers have in BiGG, VMH, KEGG or MetaCyc, so a group may be only a fragment of its pathway.

reaction | equation | compartment | EC | gene rule | PMID
Hydroxymethylpyrimidine kinase (CTP) | 4-Amino-5-hydroxymethyl-2-methylpyrimidine + CTP → 4-Amino-2-methyl-5-phosphomethylpyrimidine + CDP + H+ | cytosol | - | WP_028929615.1 | -
Hydroxymethylpyrimidine kinase (UTP) | 4-Amino-5-hydroxymethyl-2-methylpyrimidine + UTP → 4-Amino-2-methyl-5-phosphomethylpyrimidine + H+ + UDP | cytosol | - | WP_028929615.1 | -
Hydroxymethylpyrimidine kinase (GTP) | 4-Amino-5-hydroxymethyl-2-methylpyrimidine + GTP → 4-Amino-2-methyl-5-phosphomethylpyrimidine + GDP + H+ | cytosol | - | WP_028929615.1 | -
2C-methyl-D-erythritol 2,4 cyclodiphosphate dehydratase | 2-C-methyl-D-erythritol 2,4-cyclodiphosphate + H+ + Ferredoxin (reduced form 4:2) → 1-hydroxy-2-methyl-2-(E)-butenyl 4-diphosphate + H2O + Ferredoxin (oxidized form 4:2) | cytosol | - | WP_028928422.1 | -
5,10-methylenetetrahydrofolate reductase (FADH2) | FADH2 + H+ + 5,10-Methylenetetrahydrofolate → 5-Methyltetrahydrofolate + FAD | cytosol | 1.7.99.5 | WP_051233441.1 or WP_084796341.1 | -
Phosphopantothenate-cysteine ligase | D-4'-Phosphopantothenate + CTP + L-Cysteine → N-((R)-4-Phosphopantothenoyl)-L-cysteine + CDP + H+ + Phosphate | cytosol | 6.3.2.5 | WP_028930020.1 | -

Genes: WP_028929615.1, WP_028928422.1, WP_051233441.1, WP_084796341.1, WP_028930020.1

Subsystem: Vitamins and Cofactor Biosynthesis